# Cell wall organisation > sporopollenin > biosynthesis > tetraketide alpha-pyrone reductase (TKPR)

Organism: Beta vulgaris subsp. vulgaris
Source: MapMan bin assignment (MapMan store resource 534)

Genes assigned to this bin (2):
- bv6_141920_ttsr
- bv9_216040_qsqs

Identifier: 21.8.1.6
Parent bin: Cell wall organisation > sporopollenin > biosynthesis
